Methylglyoxal degradation in Pararhodobacter marinus

Class: Secondary metabolite metabolism. Proteins placed by automatic annotation (unreviewed entries).

Sub-pathway: (R)-lactate from methylglyoxal
Step 2 of 2: hydroxyacylglutathione hydrolase (EC 3.1.2.6). Genes: gloB (C4N9_11180, A0A2U2C9I3)
  an S-(2-hydroxyacyl)glutathione + H2O = a 2-hydroxy carboxylate + glutathione + H(+) [RHEA:21864]
